EMBL GEMs Streptomyces atroolivaceus NRRL ISP 5137: Lipids
Organism: Streptomyces atroolivaceus NRRL ISP 5137
6 reactions and 7 genes.
The model file names no subsystems; reactions are grouped by the subsystem or pathway that their identifiers have in BiGG, VMH, KEGG or MetaCyc, so a group may be only a fragment of its pathway.

1. Acetyl CoA C acyltransferase  decanoyl CoA (ACACT5r_1), EC 2.3.1.16
   Acetyl-CoA + Decanoyl CoA <=> 3-Oxododecanoyl-CoA + CoA  (cytosol)
   Genes: ACWM3M_RS20600

2. Acetyl CoA C acyltransferase  dodecanoyl CoA (ACACT6r_1)
   Acetyl-CoA + Dodecanoyl CoA n C120CoA <=> 3-Oxotetradecanoyl-CoA + CoA  (cytosol)
   Genes: ACWM3M_RS20600

3. Acyl CoA dehydrogenase  2 methylbutnoyl CoA (ACOAD20), EC 1.3.99.2
   O2 + 2 2-Methylbutanoyl-CoA => 2 H2O + 2 Trans-2-Methylbut-2-enoyl-CoA  (cytosol)
   Genes: ACWM3M_RS22265 or ACWM3M_RS35200

4. Acyl CoA dehydrogenase  decanoyl CoA (ACOAD4_1), EC 1.1.1, 1.3.99.3
   NAD+ + Decanoyl CoA <=> Trans-Dec-2-enoyl-CoA + H+ + NADH  (cytosol)
   Genes: ACWM3M_RS27970 or ACWM3M_RS20795

5. Acyl CoA dehydrogenase  dodecanoyl CoA (ACOAD5_1)
   NAD+ + Dodecanoyl CoA n C120CoA <=> H+ + NADH + Trans Dodec 2 enoyl CoA  (cytosol)
   Genes: ACWM3M_RS27970 or ACWM3M_RS20795

6. B-ketoacyl synthetase (n-C14:0) (KAS2), EC 2.3.1.41
   Acetyl-CoA + 17 H+ + 6 Malonyl-CoA + 12 NADPH => 6 CO2 + 7 CoA + 5 H2O + 12 NADP+ + Tetradecanoate (n-C14:0)  (cytosol)
   Genes: fabF and ACWM3M_RS31860

Genes: ACWM3M_RS20600, ACWM3M_RS22265, ACWM3M_RS35200, ACWM3M_RS27970, ACWM3M_RS20795, fabF, ACWM3M_RS31860